Pathway: Fanconi anemia pathway - Pseudophryne corroboree (corroboree frog)
KEGG pathway pcob03460
Organism: Pseudophryne corroboree (corroboree frog) (Eukaryotes > Animals > Amphibians > Anura)
Derived from the reference map by orthology, which does not show that the pathway is active here.
Class: Genetic Information Processing > Replication and repair

Interactions and regulation (reference wiring, genes placed by orthology)
  WDR48 inhibits FANCL.
  TOP3A/TOP3B binds RPA1/RPA3.

Genes
  TOP3A (134945576): DNA topoisomerase III [K03165; EC 5.6.2.1]
  TOP3B (135070685): DNA topoisomerase III [K03165; EC 5.6.2.1]
  RAD51 (134980810): DNA repair protein RAD51 [K04482]
  HES1 (134909490): hairy and enhancer of split 1 [K06054]
  HES4 (134966418): hairy and enhancer of split 1 [K06054]
  ATR (134909285): serine/threonine-protein kinase ATR [K06640; EC 2.7.11.1]
  RPA1 (135050022): replication factor A1 [K07466]
  MLH1 (134927727): DNA mismatch repair protein MLH1 [K08734]
  MUS81 (134969254): crossover junction endonuclease MUS81 [K08991; EC 3.1.22.-]
  FANCL (134910327): E3 ubiquitin-protein ligase FANCL [K10606; EC 2.3.2.27]
  RPA3 (134927184): replication factor A3 [K10740]
  ERCC4 (134945195): DNA excision repair protein ERCC-4 [K10848; EC 3.1.-.-]
  WDR48 (134927415): WD repeat-containing protein 48 [K15361]
